AGORA2 Butyrivibrio proteoclasticus B316: Fatty acid oxidation
Organism: Butyrivibrio proteoclasticus B316
8 reactions and 4 genes.

reaction | equation | compartment | EC | gene rule | PMID
acetyl-CoA C-acyltransferase (butanoyl-CoA) (r) | Acetyl-CoA + Butanoyl-CoA <=> 3-Oxohexanoyl-CoA + CoA | cytosol | 2.3.1.16 | (BPR_RS12630 or BPR_RS12565) or (BPR_RS12630 or BPR_RS12565) | -
acetyl-CoA C-acyltransferase (hexanoyl-CoA) (r) | Acetyl-CoA + Hexanoyl-CoA (n-C6:0CoA) <=> 3-Oxooctanoyl-CoA + CoA | cytosol | 2.3.1.16 | BPR_RS12630 or BPR_RS12565 | -
acetyl-CoA C-acyltransferase (octanoyl-CoA) (r) | Acetyl-CoA + Octanoyl-CoA (n-C8:0CoA) <=> 3-Oxodecanoyl-CoA + CoA | cytosol | 2.3.1.16 | BPR_RS12630 or BPR_RS12565 | -
acetyl-CoA C-acyltransferase (decanoyl-CoA) (r) | Acetyl-CoA + Decanoyl-CoA (n-C10:0CoA) <=> 3-Oxododecanoyl-CoA + CoA | cytosol | 2.3.1.16 | BPR_RS12565 or BPR_RS12630 | -
acetyl-CoA C-acyltransferase (dodecanoyl-CoA) (r) | Acetyl-CoA + Dodecanoyl-CoA (n-C12:0CoA) <=> 3-Oxotetradecanoyl-CoA + CoA | cytosol | 2.3.1.16 | BPR_RS12630 or BPR_RS12565 | -
acetyl-CoA C-acyltransferase (tetradecanoyl-CoA) (r) | Acetyl-CoA + Tetradecanoyl-CoA (n-C14:0CoA) <=> 3-oxopalmitoyl-CoA(4-) + CoA | cytosol | 2.3.1.16 | BPR_RS12630 or BPR_RS12565 | -
Acetyl Coenzyme A Acp Transacylase | acyl carrier protein + Acetyl-CoA <=> Acetyl-ACP + CoA | cytosol | 2.3.1.38 | unknown gene and BPR_RS06460 | -
Malonyl Coenzyme A-Acp Transacylase | acyl carrier protein + Malonyl-CoA <=> CoA + Malonyl-[acyl-carrier protein] | cytosol | 2.3.1.85 | BPR_RS06450 | -